# Protein modification > phosphorylation > CMGC protein kinase superfamily > protein kinase (GSK)

Organism: Erigeron canadensis
Source: MapMan bin assignment (PLAZA 5.0)

Genes assigned to this bin (7):
ECA234G0886, ECA236G2787, ECA236G4390, ECA236G4928, ECA238G1264, ECA240G0182, ECA248G1970

Identifier: 18.4.3.4
Parent bin: Protein modification > phosphorylation > CMGC protein kinase superfamily
